Aromatic amino acid biosynthesis in Singulisphaera acidiphila DSM 18658

Genome GCF_000242455.2 (Planctomycetota); 17 of 23 orthologous groups present.

- AroGA, 3-deoxy-D-arabino-heptulosonate 7-phosphate (DAHP) synthase (COG2876; EC 2.5.1.54): SINAC_RS03860 (WP_237722476.1, 333 aa), SINAC_RS07285 (WP_015245038.1, 345 aa)
  D-erythrose 4-phosphate + phosphoenolpyruvate + H2O = 7-phospho-2-dehydro-3-deoxy-D-arabino-heptonate + phosphate
- AroB, 3-dehydroquinate synthetase (COG0337; EC 4.2.3.4): SINAC_RS04620 (WP_015244525.1, 415 aa), SINAC_RS19340 (WP_015247294.1, 363 aa), SINAC_RS31355 (WP_237722623.1, 378 aa)
  7-phospho-2-dehydro-3-deoxy-D-arabino-heptonate = 3-dehydroquinate + phosphate
- AroD, 3-dehydroquinate dehydratase (COG0710; EC 4.2.1.10): SINAC_RS12910 (WP_015246087.1, 497 aa)
  3-dehydroquinate = 3-dehydroshikimate + H2O
- AroE, Shikimate 5-dehydrogenase (COG0169; EC 1.1.1.25): SINAC_RS12910 (WP_015246087.1, 497 aa), SINAC_RS32985 (WP_015249879.1, 285 aa)
  shikimate + NADP(+) = 3-dehydroshikimate + NADPH + H(+)
- AroK, Shikimate kinase (COG0703; EC 2.7.1.71): SINAC_RS12915 (WP_020466238.1, 185 aa)
  shikimate + ATP = 3-phosphoshikimate + ADP + H(+)
- AroA, 5-enolpyruvylshikimate-3-phosphate synthase (COG0128; EC 2.5.1.19): SINAC_RS27835 (WP_015248904.1, 429 aa)
  3-phosphoshikimate + phosphoenolpyruvate = 5-O-(1-carboxyvinyl)-3-phosphoshikimate + phosphate
- AroC, Chorismate synthase (COG0082; EC 4.2.3.5): SINAC_RS29270 (WP_015249173.1, 384 aa)
  5-O-(1-carboxyvinyl)-3-phosphoshikimate = chorismate + phosphate
- PheA, Chorismate mutase (COG1605; EC 5.4.99.5): SINAC_RS07275 (WP_015245036.1, 385 aa)
  chorismate = prephenate
- PheA2, Prephenate dehydratase (COG0077; EC 4.2.1.51): SINAC_RS07275 (WP_015245036.1, 385 aa)
  prephenate + H(+) = 3-phenylpyruvate + CO2 + H2O
- TyrA, Prephenate dehydrogenase (COG0287; EC 1.3.1.12): SINAC_RS26610 (WP_015248675.1, 300 aa)
  prephenate + NAD(+) = 3-(4-hydroxyphenyl)pyruvate + CO2 + NADH
- TrpE, Anthranilate/para-aminobenzoate synthases component I (COG0147): SINAC_RS30965 (WP_015249489.1, 474 aa), SINAC_RS31430 (WP_237722625.1, 488 aa)
- PabA, Anthranilate/para-aminobenzoate synthase component II (glutamine amidotransferase) (COG0512): SINAC_RS32115 (WP_015249715.1, 189 aa)
- TrpD, Anthranilate phosphoribosyltransferase glycosyltransferase domain (COG0547; EC 2.4.2.18): SINAC_RS24920 (WP_015248336.1, 343 aa)
  N-(5-phospho-beta-D-ribosyl)anthranilate + diphosphate = 5-phospho-alpha-D-ribose 1-diphosphate + anthranilate
- TrpF, Phosphoribosylanthranilate isomerase (COG0135; EC 5.3.1.24): SINAC_RS07675 (WP_015245116.1, 222 aa)
  N-(5-phospho-beta-D-ribosyl)anthranilate = 1-(2-carboxyphenylamino)-1-deoxy-D-ribulose 5-phosphate
- TrpC, Indole-3-glycerol phosphate synthase (COG0134; EC 4.1.1.48): SINAC_RS18180 (WP_015247082.1, 276 aa)
  1-(2-carboxyphenylamino)-1-deoxy-D-ribulose 5-phosphate + H(+) = (1S,2R)-1-C-(indol-3-yl)glycerol 3-phosphate + CO2 + H2O
- TrpA, Tryptophan synthase alpha chain (COG0159; EC 4.2.1.20): SINAC_RS06535 (WP_015244892.1, 280 aa)
  (1S,2R)-1-C-(indol-3-yl)glycerol 3-phosphate + L-serine = D-glyceraldehyde 3-phosphate + L-tryptophan + H2O
- TrpB, Tryptophan synthase beta chain (COG0133; EC 4.2.1.20): SINAC_RS06545 (WP_015244894.1, 408 aa)
  (1S,2R)-1-C-(indol-3-yl)glycerol 3-phosphate + L-serine = D-glyceraldehyde 3-phosphate + L-tryptophan + H2O
Not found in this genome: AroG1 (COG0722), AroG2 (COG3200), AroQ (COG0757), AroK2 (COG1685), AroH (COG4401), TrpB2 (COG1350)
